A KEGG organism pathway
Organism: Lepidochelys kempii (Atlantic ridley) (Eukaryotes > Animals > Reptiles > Testudines)
Projected from a reference pathway through KEGG orthologs, so not all of it need apply to this organism.
Only part of this genome's gene assignments is listed here.

Reaction sequence 1
Step 1: Ammonia => Carbamoyl phosphate. 2 ATP + Ammonia + CO2 + H2O <=> 2 ADP + Orthophosphate + Carbamoyl phosphate (R00149, EC 6.3.4.16). Catalysed by carbamoyl-phosphate synthase (ammonia): CPS1 (140895326).
Step 2: Carbamoyl phosphate + L-Ornithine => L-Citrulline. Carbamoyl phosphate + L-Ornithine <=> Orthophosphate + L-Citrulline (R01398, EC 2.1.3.3). Catalysed by ornithine carbamoyltransferase: OTC (140916692).
Step 3: L-Citrulline + L-Aspartate => N-(L-Arginino)succinate. ATP + L-Citrulline + L-Aspartate <=> AMP + Diphosphate + N-(L-Arginino)succinate (R01954, EC 6.3.4.5). Catalysed by argininosuccinate synthase: ASS1 (140899323).
Step 4: N-(L-Arginino)succinate => L-Arginine + Fumarate. N-(L-Arginino)succinate <=> Fumarate + L-Arginine (R01086, EC 4.3.2.1). Catalysed by argininosuccinate lyase: ASL (140899601).
Step 5: L-Arginine => L-Ornithine + Urea. L-Arginine + H2O <=> L-Ornithine + Urea (R00551, EC 3.5.3.1). Catalysed by arginase: ARG1 (140908792), ARG2 (140912948).

Further reactions
- L-Glutamate => N-Acetyl-L-glutamate. Acetyl-CoA + L-Glutamate <=> CoA + N-Acetyl-L-glutamate (R00259, EC 2.3.1.1). Catalysed by N-acetylglutamate synthase: NAGS (140903820).
- Ammonia => L-Glutamine. ATP + L-Glutamate + Ammonia <=> ADP + Orthophosphate + L-Glutamine (R00253, EC 6.3.1.2). Catalysed by glutamine synthetase: 140899091, GLUL (140915936).
- N-Acetylornithine => L-Ornithine. N-Acetylornithine + H2O <=> Acetate + L-Ornithine (R00669, EC 3.5.1.14). Catalysed by aminoacylase: ACY1 (140914531).
- L-Glutamate <=> Ammonia. L-Glutamate + NAD+ + H2O <=> 2-Oxoglutarate + Ammonia + NADH + H+ (R00243, EC 1.4.1.3). Catalysed by glutamate dehydrogenase (NAD(P)+): GLUD1 (140914755), 140915484.
- L-Glutamate <=> Ammonia. L-Glutamate + NADP+ + H2O <=> 2-Oxoglutarate + Ammonia + NADPH + H+ (R00248, EC 1.4.1.3). Catalysed by glutamate dehydrogenase (NAD(P)+): GLUD1, 140915484.
- L-Arginine <=> L-Citrulline. 2 L-Arginine + 4 Oxygen + 3 NADPH + 3 H+ <=> 2 Nitric oxide + 2 L-Citrulline + 3 NADP+ + 4 H2O (R00557, EC 1.14.13.39). Catalysed by nitric-oxide synthase, brain: NOS1 (140898502); nitric-oxide synthase, inducible: NOS2 (140899471); nitric-oxide synthase, endothelial: NOS3 (140907909).
- L-Glutamine => Ammonia. L-Glutamine + H2O <=> L-Glutamate + Ammonia (R00256, EC 3.5.1.2). Catalysed by glutaminase: GLS (140895751).
- 2-Oxoglutarate => L-Glutamate. L-Alanine + 2-Oxoglutarate <=> Pyruvate + L-Glutamate (R00258, EC 2.6.1.2). Catalysed by alanine transaminase: GPT2 (140896247), GPT (140906276), 140907960.
- 2-Oxoglutarate => L-Glutamate. L-Aspartate + 2-Oxoglutarate <=> Oxaloacetate + L-Glutamate (R00355, EC 2.6.1.1). Catalysed by aspartate aminotransferase, cytoplasmic: GOT1L1 (140903445), GOT1 (140915127); aspartate aminotransferase, mitochondrial: GOT2 (140896076).

Name of this pathway: Arginine biosynthesis - Lepidochelys kempii (Atlantic ridley)
KEGG pathway lkp00220
Class: Metabolism > Amino acid metabolism

Modules complete in this genome
- Urea cycle (M00029)
- Arginine biosynthesis, ornithine => arginine (M00844)
